Propanoyl-CoA degradation in Celeribacter baekdonensis B30

Class: Metabolic intermediate metabolism. Proteins placed by automatic annotation (unreviewed entries).

Sub-pathway: succinyl-CoA from propanoyl-CoA
Step 1 of 3: propionyl-CoA carboxylase (EC 6.4.1.3). Genes: B30_14289 (K2J4V7)
  propanoyl-CoA + hydrogencarbonate + ATP = (S)-methylmalonyl-CoA + ADP + phosphate + H(+) [RHEA:23720]
